Organism: Populus trichocarpa
Source: PoplarCyc Gramene table (computationally predicted pathway/genome database)

Reaction steps:
1. a CDP-diacylglycerol + sn-glycerol 3-phosphate => CMP + a phosphatidylglycerophosphate + H+ (EC 2.7.8.5)
   enzyme: CDP-diacylglycerol-glycerol-3-phosphate 3-phosphatidyltransferase, encoded by GDPS-51876, GDPS-51921
2. a phosphatidylglycerophosphate + H2O => a phosphatidylglycerol + phosphate (EC 3.1.3.27)
   no enzyme is linked to this step in the database
3. a CDP-diacylglycerol + a phosphatidylglycerol => a cardiolipin + CMP + H+ (EC 2.7.8.41)
   no enzyme is linked to this step in the database

Genes (2): GDPS-51876, GDPS-51921

This is the pathway cardiolipin biosynthesis II

Identifier: PWY-5269
Pathway class: Cardiolipin Biosynthesis
Linked pathways: a CDP-diacylglycerol -> CDP-diacylglycerol biosynthesis I
Evidence in the reference record: computational

Summary (from the reference record of this pathway):
a cardiolipin is an anionic membrane phospholipid. Along with phosphatidylglycerol, the anionic lipids are important for the biogenesis and function of membranes. Cardiolipin is present in the plasma membrane of bacteria and in the mitochondrial membrane in eukaryotes. A main difference exists between bacterial and eukaryotic cardiolipin biosynthesis; In bacteria cardiolipin is formed by the condensation of two molecules of a phosphatidylglycerol, while in eukaryotes it is formed from one molecule of a CDP-diacylglycerol and one molecule of a phosphatidylglycerol. In all eukaryotes, cardiolipin biosynthesis occurs in the inner mitochondrial membrane [PMID 15811335]. In mung bean mitochondria, the phosphatidylglycerolphosphate phosphatase activity is much higher than the phosphatidylglycerolphosphate synthase activity, resulting in a quick turn over of phosphatidylglycerolphosphate to phosphatidylglycerol [PMID 12232283]. In fact, phosphatidylglycerolphosphate is not detected in mitochondrial membranes of mung beans. It is noteworthy that, in addition to being synthesized in mitochondria, phosphatidylglycerol may also be imported from the endoplasmic reticulum to serve as the cardiolipin precursor [PMID 12609031]. The reaction catalyzed by phosphatidylglycerolphosphate synthase is the rate-limiting step of cardiolipin biosynthesis.
